(S)-3-hydroxy-3-methylglutaryl-CoA degradation in Allostella humosa

Class: Metabolic intermediate metabolism. Proteins placed by automatic annotation (unreviewed entries).

Sub-pathway: acetoacetate from (S)-3-hydroxy-3-methylglutaryl-CoA
Step 1 of 1: hydroxymethylglutaryl-CoA lyase (EC 4.1.3.4). Genes: EDC65_4573 (A0A3N1KVD1)
  (3S)-3-hydroxy-3-methylglutaryl-CoA = acetoacetate + acetyl-CoA [RHEA:24404]
